A KEGG organism pathway
Organism: Paramagnetospirillum magneticum (Prokaryotes > Bacteria > Alphaproteobacteria > Paramagnetospirillum)
The steps and any description are KEGG's general ones. This genome's genes are matched to them by orthology.

[Reaction sequence 1]
1) L-Glutamate => N-Acetyl-L-glutamate. Acetyl-CoA + L-Glutamate <=> CoA + N-Acetyl-L-glutamate (R00259, EC 2.3.1.1). Catalysed by glutamate N-acetyltransferase / amino-acid N-acetyltransferase: amb0510.
2) N-Acetyl-L-glutamate => N-Acetyl-L-glutamate 5-phosphate. ATP + N-Acetyl-L-glutamate <=> ADP + N-Acetyl-L-glutamate 5-phosphate (R02649, EC 2.7.2.8). Catalysed by acetylglutamate kinase: amb4358.
3) N-Acetyl-L-glutamate 5-phosphate => N-Acetyl-L-glutamate 5-semialdehyde. N-Acetyl-L-glutamate 5-semialdehyde + Orthophosphate + NADP+ <=> N-Acetyl-L-glutamate 5-phosphate + NADPH + H+ (R03443, EC 1.2.1.38). Catalysed by N-acetyl-gamma-glutamyl-phosphate reductase: amb1793.
4) N-Acetyl-L-glutamate 5-semialdehyde => N-Acetylornithine. N-Acetylornithine + 2-Oxoglutarate <=> N-Acetyl-L-glutamate 5-semialdehyde + L-Glutamate (R02283, EC 2.6.1.11). Catalysed by acetylornithine/N-succinyldiaminopimelate aminotransferase: amb0316, amb0812.
5) N-Acetylornithine => L-Ornithine. N-Acetylornithine + H2O <=> Acetate + L-Ornithine (R00669, EC 3.5.1.16). Catalysed by acetylornithine deacetylase: amb2375. Alternatively: N-Acetylornithine + L-Glutamate <=> L-Ornithine + N-Acetyl-L-glutamate (R02282, EC 2.3.1.35). Catalysed by glutamate N-acetyltransferase / amino-acid N-acetyltransferase: amb0510.

[Reaction sequence 2]
1) Carbamoyl phosphate + L-Ornithine => L-Citrulline. Carbamoyl phosphate + L-Ornithine <=> Orthophosphate + L-Citrulline (R01398, EC 2.1.3.3). Catalysed by ornithine carbamoyltransferase: amb0317.
2) L-Citrulline + L-Aspartate => N-(L-Arginino)succinate. ATP + L-Citrulline + L-Aspartate <=> AMP + Diphosphate + N-(L-Arginino)succinate (R01954, EC 6.3.4.5). Catalysed by argininosuccinate synthase: amb1125.
3) N-(L-Arginino)succinate => L-Arginine + Fumarate. N-(L-Arginino)succinate <=> Fumarate + L-Arginine (R01086, EC 4.3.2.1). Catalysed by argininosuccinate lyase: amb4489.

[Reaction sequence 3 (genes listed for only part of it)]
1) Ammonia => L-Glutamine. ATP + L-Glutamate + Ammonia <=> ADP + Orthophosphate + L-Glutamine (R00253, EC 6.3.1.2). Catalysed by glutamine synthetase: amb0696.
2) L-Glutamine => Carbamoyl phosphate. 2 ATP + L-Glutamine + HCO3- + H2O <=> 2 ADP + Orthophosphate + L-Glutamate + Carbamoyl phosphate (R00575, EC 6.3.5.5). Catalysed by carbamoyl-phosphate synthase large subunit: amb0083, amb0702; carbamoyl-phosphate synthase small subunit: amb0701.
3) Carbamoyl phosphate => L-Citrulline. Reaction R01398 (amb0317), as in step 1 of reaction sequence 2.
4) L-Citrulline => N-(L-Arginino)succinate. Reaction R01954 (amb1125), as in step 2 of reaction sequence 2.
5) N-(L-Arginino)succinate => L-Arginine. Reaction R01086 (amb4489), as in step 3 of reaction sequence 2.
6) L-Arginine => CO2 + Ammonia. Reaction R13308. No gene is listed for this step.

[Further reactions]
- N-Acetyl-L-citrulline => L-Citrulline. N-Acetyl-L-citrulline + H2O <=> Acetate + L-Citrulline (R09107, EC 3.5.1.16). Catalysed by acetylornithine deacetylase: amb2375.
- L-Glutamate <=> Ammonia. L-Glutamate + NAD+ + H2O <=> 2-Oxoglutarate + Ammonia + NADH + H+ (R00243, EC 1.4.1.2). Catalysed by glutamate dehydrogenase: amb0031.
- L-Glutamine => Ammonia. L-Glutamine + H2O <=> L-Glutamate + Ammonia (R00256, EC 3.5.1.2, 6.3.5.5). Catalysed by carbamoyl-phosphate synthase large subunit: amb0083, amb0702; carbamoyl-phosphate synthase small subunit: amb0701; phosphoribosylformylglycinamidine synthase subunit PurQ / glutaminase: amb2114.
- 2-Oxoglutarate => L-Glutamate. L-Aspartate + 2-Oxoglutarate <=> Oxaloacetate + L-Glutamate (R00355, EC 2.6.1.1). Catalysed by aspartate aminotransferase: amb0555.

This pathway is Arginine biosynthesis - Paramagnetospirillum magneticum.
KEGG pathway mag00220
Class: Metabolism > Amino acid metabolism

[Modules complete in this genome]
- Ornithine biosynthesis, glutamate => ornithine (M00028)
- Arginine biosynthesis, ornithine => arginine (M00844)
